5-methoxycarbonylmethyl-2-thiouridine-tRNA biosynthesis in Bimuria novae-zelandiae CBS 107.79

Class: tRNA modification. Proteins placed by automatic annotation (unreviewed entries).

Member: molybdopterin synthase sulfurtransferase (EC 2.8.1.11); molybdopterin-synthase adenylyltransferase (EC 2.7.7.80). Genes: uba4 (BU23DRAFT_589196, A0A6A5VGL9)
  [molybdopterin-synthase sulfur-carrier protein]-C-terminal Gly-Gly-AMP + S-sulfanyl-L-cysteinyl-[cysteine desulfurase] + AH2 = [molybdopterin-synthase sulfur-carrier protein]-C-terminal-Gly-aminoethanethioate + L-cysteinyl-[cysteine desulfurase] + A + AMP + 2 H(+) [RHEA:48612]
  [molybdopterin-synthase sulfur-carrier protein]-C-terminal Gly-Gly + ATP + H(+) = [molybdopterin-synthase sulfur-carrier protein]-C-terminal Gly-Gly-AMP + diphosphate [RHEA:43616]
Member: tRNA carboxymethyluridine synthase (EC 2.3.1.311). Genes: BU23DRAFT_96213 (A0A6A5VF75)
  uridine(34) in tRNA + acetyl-CoA + S-adenosyl-L-methionine + H2O = 5-(carboxymethyl)uridine(34) in tRNA + 5'-deoxyadenosine + L-methionine + CoA + 2 H(+) [RHEA:61020]
Other members. Genes: BU23DRAFT_521476 (A0A6A5UJJ2), BU23DRAFT_545143 (A0A6A5ULY0), BU23DRAFT_559778 (A0A6A5UNY8), URM1 (BU23DRAFT_545145, A0A6A5UQ84), BU23DRAFT_483822 (A0A6A5UTU8), NCS2 (BU23DRAFT_542003, A0A6A5UW11), BU23DRAFT_511490 (A0A6A5UZG4), NCS6 (BU23DRAFT_294178, A0A6A5VJC1)
